NAD Metabolism in Parageobacillus thermoglucosidasius DSM 2542
Subsystem of EMBL GEMs Parageobacillus thermoglucosidasius DSM 2542, a genome-scale metabolic model of Parageobacillus thermoglucosidasius DSM 2542. It holds 5 reactions and 4 genes.
The model file names no subsystems; reactions are grouped by the subsystem or pathway that their identifiers have in BiGG, VMH, KEGG or MetaCyc, so a group may be only a fragment of its pathway.

1. Nicotinate-mononucleotide adenylyltransferase, EC 6.3.5.1
   ATP + Deamino-NAD+ + L-Glutamine + H2O -> AMP + L-Glutamate + H+ + NAD+ + Diphosphate  (cytosol)
   Genes: nadE [WP_042383451_1]

2. Nicotinamide ribonucleotide phosphohydrolase, EC 3.1.3.5
   H2O + NMN -> Phosphate + N Ribosylnicotinamide C11H15N2O5  (cytosol)
   Genes: BCV53_RS00315 [WP_013400069_1]

3. Purine nucleoside phosphorylase, EC 2.4.2.1
   Phosphate + N Ribosylnicotinamide C11H15N2O5 <-> H+ + Nicotinamide + Alpha-D-Ribose 1-phosphate  (cytosol)
   Genes: BCV53_RS16160 [WP_003249386_1] or deoD [WP_013400686_1]

4. Nucleotide phosphatase, EC 2.4.2.1
   H+ + Nicotinate + Alpha-D-Ribose 1-phosphate -> Phosphate + Nicotinate D-ribonucleoside  (cytosol)

5. Nicotinate D-ribonucleotide synthase (ATP), EC 2.7.1.173
   ATP + Nicotinate D-ribonucleoside -> ADP + H+ + Nicotinate D-ribonucleotide  (cytosol)
   Genes: BCV53_RS00315 [WP_013400069_1]